Protein lipoylation via endogenous pathway in Agrobacterium tumefaciens

Class: Protein modification. Proteins placed by automatic annotation (unreviewed entries).

Sub-pathway: protein N(6)-(lipoyl)lysine from octanoyl-[acyl-carrier-protein]
Step 1 of 2: lipoyl(octanoyl) transferase (EC 2.3.1.181). Genes: lipB (RU07_19370, A0A0D0J082)
  octanoyl-[ACP] + L-lysyl-[protein] = N(6)-octanoyl-L-lysyl-[protein] + holo-[ACP] + H(+) [RHEA:17665]
Step 2 of 2: lipoyl synthase (EC 2.8.1.8). Genes: lipA (RU07_20265, A0A0D0KIA2)
  [[Fe-S] cluster scaffold protein carrying a second [4Fe-4S](2+) cluster] + N(6)-octanoyl-L-lysyl-[protein] + 2 oxidized [2Fe-2S]-[ferredoxin] + 2 S-adenosyl-L-methionine + 4 H(+) = [[Fe-S] cluster scaffold protein] + N(6)-[(R)-dihydrolipoyl]-L-lysyl-[protein] + 4 Fe(3+) + 2 hydrogen sulfide + 2 5'-deoxyadenosine + 2 L-methionine + 2 reduced [2Fe-2S]-[ferredoxin] [RHEA:16585]
